Organism: Homo sapiens
Evidence: text mining, prediction, high-throughput screens or automatic expansion of pathway diagrams; not curated as such by hand

Text-mined or predicted regulation:
1. Transcription factors without a cited paper, each regulates transcription of [this gene product]: ASCL1 [JASPAR, ReMap, DoRothEA confidence C]; ATF7, CLOCK, GRHL2, HSF1, MYOD1, NR2F1, NR2F6, NR4A1, PRDM14, SATB1, SREBF2, TFAP4, ZNF92 [ReMap, DoRothEA confidence D]; CCNT2, CEBPB, E2F6, EP300, GATA1, GATA2, HDAC2, HEY1, JUNB, JUND, MAX, MYC, SMARCA4, SP2, SPI1, TAL1, TBP, YY1 [ENCODE-distal]; CEBPA, ESR1, ETS1, FOXP1, HNF4A, TFAP2C [PAZAR, DoRothEA confidence D]; CTCF [ENCODE-proximal, HOCOMOCO, JASPAR, PAZAR, DoRothEA confidence C]; EGR1 [ENCODE-distal, PAZAR, DoRothEA confidence D]; FLI1 [ARACNe-GTEx, ReMap, DoRothEA confidence C]; ZNF263 [PAZAR, ReMap, DoRothEA confidence B]

Target: MYO7A
Identifier: Q13402
Protein name: Unconventional myosin-VIIa